Pathway: Phenylalanine, tyrosine and tryptophan biosynthesis - Triticum dicoccoides (wild emmer wheat)
KEGG pathway tdc00400
Organism: Triticum dicoccoides (wild emmer wheat) (Eukaryotes > Plants > Monocots > Grass family)
Derived from the reference map by orthology, which does not show that the pathway is active here.
Class: Metabolism > Amino acid metabolism

Shikimate pathway, phosphoenolpyruvate + erythrose-4P => chorismate (module M00022, complete in this genome):
1) Phosphoenolpyruvate + D-Erythrose 4-phosphate => 2-Dehydro-3-deoxy-D-arabino-heptonate 7-phosphate. Phosphoenolpyruvate + D-Erythrose 4-phosphate + H2O <=> 2-Dehydro-3-deoxy-D-arabino-heptonate 7-phosphate + Orthophosphate (R01826, EC 2.5.1.54). Catalysed by 3-deoxy-7-phosphoheptulonate synthase: 119339434, 119353756, 119362934.
2) 2-Dehydro-3-deoxy-D-arabino-heptonate 7-phosphate => 3-Dehydroquinate. 2-Dehydro-3-deoxy-D-arabino-heptonate 7-phosphate <=> 3-Dehydroquinate + Orthophosphate (R03083, EC 4.2.3.4). Catalysed by 3-dehydroquinate synthase: 119302680, 119311358.
3) 3-Dehydroquinate <=> 3-Dehydroshikimate. 3-Dehydroquinate <=> 3-Dehydroshikimate + H2O (R03084, EC 4.2.1.10). Catalysed by 3-dehydroquinate dehydratase / shikimate dehydrogenase: 119268118, 119276027, 119300394, 119307898.
4) 3-Dehydroshikimate <=> Shikimate. Shikimate + NADP+ <=> 3-Dehydroshikimate + NADPH + H+ (R02413, EC 1.1.1.25). Catalysed by 3-dehydroquinate dehydratase / shikimate dehydrogenase: 119268118, 119276027, 119300394, 119307898.
5) Shikimate => Shikimate 3-phosphate. ATP + Shikimate <=> ADP + Shikimate 3-phosphate (R02412, EC 2.7.1.71). Catalysed by shikimate kinase: 119317845, 119323844, 119331944, 119341934, 119356901, 119366145.
6) Shikimate 3-phosphate <=> 5-O-(1-Carboxyvinyl)-3-phosphoshikimate. Phosphoenolpyruvate + Shikimate 3-phosphate <=> Orthophosphate + 5-O-(1-Carboxyvinyl)-3-phosphoshikimate (R03460, EC 2.5.1.19). Catalysed by 3-phosphoshikimate 1-carboxyvinyltransferase: 119287937, 119327693.
7) 5-O-(1-Carboxyvinyl)-3-phosphoshikimate => Chorismate. 5-O-(1-Carboxyvinyl)-3-phosphoshikimate <=> Chorismate + Orthophosphate (R01714, EC 4.2.3.5). Catalysed by chorismate synthase: 119285150, 119290957.

Tryptophan biosynthesis, chorismate => tryptophan (module M00023, complete in this genome):
1) Chorismate => Anthranilate. Chorismate + Ammonia <=> Anthranilate + Pyruvate + H2O (R00985, EC 4.1.3.27). Catalysed by anthranilate synthase component I: 119285201, 119290901, 119303907, 119312598; anthranilate synthase component II: 119266782, 119280594, 119355401, 119364525. Alternatively: Chorismate + L-Glutamine <=> Anthranilate + Pyruvate + L-Glutamate (R00986, EC 4.1.3.27). Catalysed by anthranilate synthase component I: 119285201, 119290901, 119303907, 119312598; anthranilate synthase component II: 119266782, 119280594, 119355401, 119364525.
2) Anthranilate <=> N-(5-Phospho-D-ribosyl)anthranilate. N-(5-Phospho-D-ribosyl)anthranilate + Diphosphate <=> Anthranilate + 5-Phospho-alpha-D-ribose 1-diphosphate (R01073, EC 2.4.2.18). Catalysed by anthranilate phosphoribosyltransferase: 119291814, 119303946.
3) N-(5-Phospho-D-ribosyl)anthranilate <=> 1-(2-Carboxyphenylamino)-1-deoxy-D-ribulose 5-phosphate (R03509, EC 5.3.1.24). Catalysed by phosphoribosylanthranilate isomerase: 119331279, 119338128.
4) 1-(2-Carboxyphenylamino)-1-deoxy-D-ribulose 5-phosphate <=> Indoleglycerol phosphate. 1-(2-Carboxyphenylamino)-1-deoxy-D-ribulose 5-phosphate <=> Indoleglycerol phosphate + CO2 + H2O (R03508, EC 4.1.1.48). Catalysed by indole-3-glycerol phosphate synthase: 119297246, 119308685, 119330036, 119338233, 119355432, 119364554.
5) Indoleglycerol phosphate <=> L-Tryptophan. L-Serine + Indoleglycerol phosphate <=> L-Tryptophan + D-Glyceraldehyde 3-phosphate + H2O (R02722, EC 4.2.1.20). Catalysed by tryptophan synthase alpha chain: 119294502, 119303554, 119312213, 119349782; tryptophan synthase beta chain: 119328237, 119336313; tryptophan synthase beta chain: 119328799, 119337308.

Phenylalanine biosynthesis, chorismate => arogenate => phenylalanine (module M00910, complete in this genome):
1) Chorismate <=> Prephenate (R01715, EC 5.4.99.5). Catalysed by chorismate mutase: 119269099, 119277089, 119316260, 119325877, 119331802, 119335472.
2) Prephenate => L-Arogenate. Oxaloacetate + L-Arogenate <=> L-Aspartate + Prephenate (R01731, EC 2.6.1.78). Catalysed by bifunctional aspartate aminotransferase and glutamate/aspartate-prephenate aminotransferase: 119280710, 119345275. Alternatively: L-Arogenate + 2-Oxoglutarate <=> Prephenate + L-Glutamate (R07276, EC 2.6.1.79). Catalysed by bifunctional aspartate aminotransferase and glutamate/aspartate-prephenate aminotransferase: 119280710, 119345275.
3) L-Arogenate => L-Phenylalanine. L-Arogenate <=> L-Phenylalanine + H2O + CO2 (R00691, EC 4.2.1.51, 4.2.1.91). Catalysed by arogenate/prephenate dehydratase: 119272516, 119285360, 119285361, 119290728, 119290731, 119302980, 119311655, 119335991, 119353104, 119355055, 119355057, 119362186, 119364184, 119364185.

Phenylalanine biosynthesis, chorismate => phenylpyruvate => phenylalanine (module M00024, partly present):
1) Chorismate <=> Prephenate. Reaction R01715 (119269099, 119277089, 119316260, 119325877, 119331802, 119335472), as in step 1 of module M00910.
2) Prephenate => Phenylpyruvate. Prephenate <=> Phenylpyruvate + H2O + CO2 (R01373, EC 4.2.1.51, 4.2.1.91). Catalysed by arogenate/prephenate dehydratase: 119272516, 119285360, 119285361, 119290728, 119290731, 119302980, 119311655, 119335991, 119353104, 119355055, 119355057, 119362186, 119364184, 119364185.
3) Phenylpyruvate <=> L-Phenylalanine. L-Phenylalanine + 2-Oxoglutarate <=> Phenylpyruvate + L-Glutamate (R00694, EC 2.6.1.1, 2.6.1.5, 2.6.1.9). Catalysed by aspartate aminotransferase, chloroplastic: 119318325, 119323469; tyrosine aminotransferase: 119285752, 119295535, 119316485, 119318133, 119322784, 119323644, 119331696, 119335162, 119363173; histidinol-phosphate aminotransferase: 119317607, 119322131; aspartate aminotransferase, cytoplasmic: 119269062, 119277054; aspartate aminotransferase, mitochondrial: 119319280, 119322700, 119330792, 119338875; bifunctional aspartate aminotransferase and glutamate/aspartate-prephenate aminotransferase: 119280710, 119345275.

Further reactions:
* 3-(4-Hydroxyphenyl)pyruvate <=> L-Tyrosine. L-Tyrosine + 2-Oxoglutarate <=> 3-(4-Hydroxyphenyl)pyruvate + L-Glutamate (R00734, EC 2.6.1.1, 2.6.1.5, 2.6.1.9). Catalysed by aspartate aminotransferase, chloroplastic: 119318325, 119323469; tyrosine aminotransferase: 119285752, 119295535, 119316485, 119318133, 119322784, 119323644, 119331696, 119335162, 119363173; histidinol-phosphate aminotransferase: 119317607, 119322131; aspartate aminotransferase, cytoplasmic: 119269062, 119277054; aspartate aminotransferase, mitochondrial: 119319280, 119322700, 119330792, 119338875; bifunctional aspartate aminotransferase and glutamate/aspartate-prephenate aminotransferase: 119280710, 119345275.
* L-Arogenate => L-Tyrosine. L-Arogenate + NADP+ <=> L-Tyrosine + CO2 + NADPH + H+ (R00733, EC 1.3.1.78). Catalysed by arogenate dehydrogenase (NADP+), plant: 119329742, 119332287, 119333642, 119338030, 119341594, 119341880.
* Indoleglycerol phosphate <=> Indole. Indoleglycerol phosphate <=> Indole + D-Glyceraldehyde 3-phosphate (R02340, EC 4.2.1.20). Catalysed by tryptophan synthase alpha chain: 119294502, 119303554, 119312213, 119349782; tryptophan synthase beta chain: 119328237, 119336313; tryptophan synthase beta chain: 119328799, 119337308.
* Indole => L-Tryptophan. L-Serine + Indole <=> L-Tryptophan + H2O (R00674, EC 4.2.1.20). Catalysed by tryptophan synthase alpha chain: 119294502, 119303554, 119312213, 119349782; tryptophan synthase beta chain: 119328237, 119336313; tryptophan synthase beta chain: 119328799, 119337308.

Compounds on the reference map, across all species:
Phosphoenolpyruvate; L-Tryptophan; L-Phenylalanine; L-Tyrosine; Anthranilate; 5-Phospho-alpha-D-ribose 1-diphosphate; Phenylpyruvate; 3,4-Dihydroxybenzoate; Chorismate; Prephenate; D-Erythrose 4-phosphate; Quinate; D-Fructose 1,6-bisphosphate; L-Aspartate 4-semialdehyde; Indole; Shikimate; 3-Hydroxybenzoate; L-Arogenate; 3-Dehydroquinate; D-Fructose 1-phosphate; 3-(4-Hydroxyphenyl)pyruvate; 5-O-(1-Carboxyvinyl)-3-phosphoshikimate; 1-(2-Carboxyphenylamino)-1-deoxy-D-ribulose 5-phosphate; 3-Dehydroshikimate; Shikimate 3-phosphate; Indoleglycerol phosphate; N-(5-Phospho-D-ribosyl)anthranilate; 2-Dehydro-3-deoxy-D-arabino-heptonate 7-phosphate; 6-Deoxy-5-ketofructose 1-phosphate; 2-Amino-3,7-dideoxy-D-threo-hept-6-ulosonic acid; L-Homophenylalanine; 2-Oxo-4-phenylbutyric acid; 2-Benzylmalic acid; 3-Benzylmalic acid; (4R,5R)-4,5-Dihydroxycyclohexa-1(6),2-diene-1-carboxylate

Modules complete in this genome:
* Shikimate pathway, phosphoenolpyruvate + erythrose-4P => chorismate (M00022)
* Tryptophan biosynthesis, chorismate => tryptophan (M00023)
* Tyrosine biosynthesis, chorismate => arogenate => tyrosine (M00040)
* Phenylalanine biosynthesis, chorismate => arogenate => phenylalanine (M00910)

Related pathways:
* Glycolysis / Gluconeogenesis; Pentose phosphate pathway; Ubiquinone and other terpenoid-quinone biosynthesis; Tyrosine metabolism; Phenylalanine metabolism; Tryptophan metabolism; Benzoxazinoid biosynthesis; Carbon fixation by Calvin cycle; Folate biosynthesis; Indole alkaloid biosynthesis; Phenylpropanoid biosynthesis; Isoquinoline alkaloid biosynthesis; Tropane, piperidine and pyridine alkaloid biosynthesis; Glucosinolate biosynthesis
